# Ubiquinone and other terpenoid-quinone biosynthesis - Streptomyces phytohabitans
KEGG pathway spih00130
Organism: Streptomyces phytohabitans (Prokaryotes > Bacteria > Actinomycetota > Streptomyces)
The steps and any description are KEGG's general ones. This genome's genes are matched to them by orthology.
Only part of this genome's gene assignments is listed here.
Class: Metabolism > Metabolism of cofactors and vitamins

Reactions:
4-Hydroxybenzoate + all-trans-Polyprenyl diphosphate => 4-Hydroxy-3-polyprenylbenzoate. all-trans-Polyprenyl diphosphate + 4-Hydroxybenzoate <=> 4-Hydroxy-3-polyprenylbenzoate + Diphosphate (R05000, EC 2.5.1.39). Catalysed by 4-hydroxybenzoate polyprenyltransferase: mqnP (ABXR15_10455).
3-[(1-Carboxyvinyl)oxy]benzoate => 6-Amino-6-deoxyfutalosine. S-Adenosyl-L-methionine + 3-[(1-Carboxyvinyl)oxy]benzoate + H2O <=> 6-Amino-6-deoxyfutalosine + L-Methionine + HCO3- (R10667, EC 2.5.1.120). Catalysed by aminodeoxyfutalosine synthase: mqnE (ABXR15_10435).
Dehypoxanthine futalosine => Cyclic dehypoxanthine futalosine. Dehypoxanthine futalosine + S-Adenosyl-L-methionine <=> Cyclic dehypoxanthine futalosine + 5'-Deoxyadenosine + L-Methionine (R08588, EC 1.21.98.1). Catalysed by cyclic dehypoxanthinyl futalosine synthase: mqnC (ABXR15_10355).
Phylloquinone => Phylloquinol. Phylloquinone + NADH + H+ <=> Phylloquinol + NAD+ (R03816, EC 1.6.5.2). Catalysed by NAD(P)H dehydrogenase (quinone): wrbA (ABXR15_16315).
Menaquinone => Menaquinol. Menaquinone + H+ + NADH <=> Menaquinol + NAD+ (R02964, EC 1.6.5.2). Catalysed by NAD(P)H dehydrogenase (quinone): wrbA.
